One subsystem of EMBL GEMs Vibrio breoganii FF50, a genome-scale metabolic model of Vibrio breoganii FF50: 3 reactions and 1 gene.
The model file names no subsystems; reactions are grouped by the subsystem or pathway that their identifiers have in BiGG, VMH, KEGG or MetaCyc, so a group may be only a fragment of its pathway.

reaction | equation | compartment | EC | gene rule | PMID
Mannase | H2O + Mannotetraose → D-Mannose + Mannotriose (beta-1,4) | cytosol | - | WP_065210775.1 | -
Mannase | H2O + Mannotriose (beta-1,4) → D-Mannose + Mannobiose (beta-1,4) | cytosol | - | WP_065210775.1 | -
Mannase | H2O + Mannobiose (beta-1,4) → 2 D-Mannose | cytosol | - | WP_065210775.1 | -

Subsystem: Mannan Metabolism